One subsystem of AGORA2 Prevotella histicola F0411, a genome-scale metabolic model of Prevotella histicola F0411, version 2.01: 3 reactions and 5 genes.
Reactions are grouped by the subsystem they have in other AGORA2 strains.

- L-cysteinylglycine + H2O → L-cysteine + Glycine in the cytoplasm. Alanyl Aminopeptidase (Cys-Gly) (EC 3.4.11.1, 3.4.11.2, 3.4.11.23, 3.4.13.-, 3.4.13.18), encoded by HMPREF9138_RS02430 or HMPREF9138_RS00400 or HMPREF9138_RS03155 or HMPREF9138_RS10590.
- 2 Reduced glutathione + Hydrogen peroxide → Oxidized glutathione + 2 H2O in the cytoplasm. Glutathione Peroxidase (EC 1.11.1.9), encoded by HMPREF9138_RS04035.
- 2 Reduced glutathione + NADP+ ⇌ Oxidized glutathione + H+ + NADPH in the cytoplasm. glutathione disulfide reductase (EC 1.8.1.7), no gene assigned.

Genes: HMPREF9138_RS02430, HMPREF9138_RS00400, HMPREF9138_RS03155, HMPREF9138_RS10590, HMPREF9138_RS04035

Subsystem: Glutathione metabolism